Organism: Pusillimonas minor. Proteins placed by automatic annotation (unreviewed entries).

Other members. Genes: lspA (GTU67_09945, A0A842HS72), lspA (GTU67_15145, A0A842HSD6)

Pathway: lipoprotein biosynthesis (signal peptide cleavage) (protein modification) in Pusillimonas minor.
